Pathway: Lysine biosynthesis - Kwoniella bestiolae
KEGG pathway kbi00300
Organism: Kwoniella bestiolae (Eukaryotes > Fungi > Basidiomycetes > Tremellomycetes)
Projected from a reference pathway through KEGG orthologs, so not all of it need apply to this organism.
Class: Metabolism > Amino acid metabolism

[Lysine biosynthesis, AAA pathway, 2-oxoglutarate => 2-aminoadipate => lysine (module M00030, complete in this genome)]
Step 1: 2-Oxoglutarate + Acetyl-CoA => (R)-2-Hydroxybutane-1,2,4-tricarboxylate. Acetyl-CoA + H2O + 2-Oxoglutarate <=> (R)-2-Hydroxybutane-1,2,4-tricarboxylate + CoA (R00271, EC 2.3.3.14). Catalysed by homocitrate synthase: I302_100653 (30208427).
Step 2: (R)-2-Hydroxybutane-1,2,4-tricarboxylate <=> (Z)-But-1-ene-1,2,4-tricarboxylate. (R)-2-Hydroxybutane-1,2,4-tricarboxylate <=> (Z)-But-1-ene-1,2,4-tricarboxylate + H2O (R03444, EC 4.2.1.-). Catalysed by homoaconitase: I302_102654 (30205745).
Step 3: (Z)-But-1-ene-1,2,4-tricarboxylate <=> Homoisocitrate. Homoisocitrate <=> (Z)-But-1-ene-1,2,4-tricarboxylate + H2O (R04371, EC 4.2.1.36). Catalysed by homoaconitate hydratase: I302_103771 (30206874).
Step 4: Homoisocitrate <=> 2-Oxoadipate. Homoisocitrate + NAD+ <=> 2-Oxoadipate + CO2 + NADH + H+ (R01934, EC 1.1.1.87). Catalysed by homoisocitrate dehydrogenase: I302_106813 (30210320).
Step 5: 2-Oxoadipate <=> L-2-Aminoadipate. L-2-Aminoadipate + 2-Oxoglutarate <=> 2-Oxoadipate + L-Glutamate (R01939, EC 2.6.1.39). Catalysed by aromatic amino acid aminotransferase I / 2-aminoadipate transaminase: I302_103036 (30206131), I302_105038 (30213287).
Step 6: L-2-Aminoadipate => L-2-Aminoadipate adenylate. L-2-Aminoadipate + ATP <=> L-2-Aminoadipate adenylate + Diphosphate (R03098, EC 1.2.1.95). Catalysed by L-2-aminoadipate reductase: I302_107272 (30211391).
Step 7: L-2-Aminoadipate adenylate => alpha-Aminoadipoyl-S-acyl enzyme. L-2-Aminoadipate adenylate + Holo-Lys2 <=> alpha-Aminoadipoyl-S-acyl enzyme + AMP (R04863, EC 1.2.1.95). Catalysed by L-2-aminoadipate reductase: I302_107272.
Step 8: alpha-Aminoadipoyl-S-acyl enzyme => L-2-Aminoadipate 6-semialdehyde. alpha-Aminoadipoyl-S-acyl enzyme + NADPH + H+ <=> L-2-Aminoadipate 6-semialdehyde + Holo-Lys2 + NADP+ (R04390, EC 1.2.1.95). Catalysed by L-2-aminoadipate reductase: I302_107272.
Step 9: L-2-Aminoadipate 6-semialdehyde <=> N6-(L-1,3-Dicarboxypropyl)-L-lysine. N6-(L-1,3-Dicarboxypropyl)-L-lysine + NADP+ + H2O <=> L-Glutamate + L-2-Aminoadipate 6-semialdehyde + NADPH + H+ (R02315, EC 1.5.1.10). Catalysed by spermidine synthase / saccharopine dehydrogenase (NADP+, L-glutamate-forming): I302_107401 (30211259).
Step 10: N6-(L-1,3-Dicarboxypropyl)-L-lysine <=> L-Lysine. N6-(L-1,3-Dicarboxypropyl)-L-lysine + NAD+ + H2O <=> L-Lysine + 2-Oxoglutarate + NADH + H+ (R00715, EC 1.5.1.7). Catalysed by saccharopine dehydrogenase (NAD+, L-lysine forming): I302_106554 (30210583).

[Further reactions]
* L-Aspartate => 4-Phospho-L-aspartate. ATP + L-Aspartate <=> ADP + 4-Phospho-L-aspartate (R00480, EC 2.7.2.4). Catalysed by aspartate kinase: I302_108300 (30211731).
* 4-Phospho-L-aspartate => L-Aspartate 4-semialdehyde. L-Aspartate 4-semialdehyde + Orthophosphate + NADP+ <=> 4-Phospho-L-aspartate + NADPH + H+ (R02291, EC 1.2.1.11). Catalysed by aspartate-semialdehyde dehydrogenase: I302_105834 (30209355).
* L-Aspartate 4-semialdehyde => (2S,4S)-4-Hydroxy-2,3,4,5-tetrahydrodipicolinate. L-Aspartate 4-semialdehyde + Pyruvate <=> (2S,4S)-4-Hydroxy-2,3,4,5-tetrahydrodipicolinate + H2O (R10147, EC 4.3.3.7). Catalysed by 4-hydroxy-tetrahydrodipicolinate synthase: I302_105913 (30209436).
* L-Homoserine <=> L-Aspartate 4-semialdehyde. L-Homoserine + NAD+ <=> L-Aspartate 4-semialdehyde + NADH + H+ (R01773, EC 1.1.1.3). Catalysed by homoserine dehydrogenase: I302_100183 (30207957).
* L-Homoserine <=> L-Aspartate 4-semialdehyde. L-Homoserine + NADP+ <=> L-Aspartate 4-semialdehyde + NADPH + H+ (R01775, EC 1.1.1.3). Catalysed by homoserine dehydrogenase: I302_100183.

[Modules complete in this genome]
* Lysine biosynthesis, AAA pathway, 2-oxoglutarate => 2-aminoadipate => lysine (M00030)
* Lysine biosynthesis, 2-oxoglutarate => 2-oxoadipate (M00433)
